Pathway: Small cell lung cancer - Pteronotus mesoamericanus (Parnell's mustached bat)
KEGG pathway ppam05222
Organism: Pteronotus mesoamericanus (Parnell's mustached bat) (Eukaryotes > Animals > Mammals > Chiroptera)
Projected from a reference pathway through KEGG orthologs, so not all of it need apply to this organism.
Class: Human Diseases > Cancer: specific types

Interactions and regulation (reference wiring, genes placed by orthology)
  Key: -> activation, -| inhibition, => induced expression, =| repressed expression, --- binding, -+- dissociation, ..> indirect effect, -/- lost interaction, ... state change.
  Retinoate/9-cis-Retinoic acid -/- the complex of RXRA/RXRB/RXRG + RARB
  BCL2 -| BAX
  TP53 -/- CDKN1A; GADD45A/GADD45B/GADD45G; BAX; BAK1; DDB2; POLK
  129062822 [CYC] group (129062822 [CYC], 129082218 [CYC], 129083450 [CYC], 129084433 [CYC]) -/- CASP9
  CASP9 -/- CASP3
  APAF1 -/- CASP9
  E2F1/E2F2/E2F3 -+- RB1
  the complex of MAX + MYC => the complex of CDK4/CDK6 + CCND1; CKS1B/CKS2
  the complex of MAX + MYC -| ZBTB17
  ZBTB17 => CDKN2B
  CDKN2B -| the complex of CDK4/CDK6 + CCND1
  the complex of CDK4/CDK6 + CCND1 phosphorylates RB1
  CKS1B/CKS2 -> SKP2
  SKP2 -| CDKN1B
  CDKN1B -| CCNE1/CCNE2
  CCNE1/CCNE2 phosphorylates RB1
  LAMC1 group (LAMC1, LAMB1, LAMA2, LAMA1, FN1, COL4A2, COL4A1, COL4A5, COL4A3, COL4A4, LAMA5, LAMA3, LAMA4, LAMB2, LAMB3, LAMB4, LAMC2, LAMC3, 129076222 [COL4A]) -> the complex of ITGB1 + ITGA2B group (ITGA2B, ITGA2, ITGA3, ITGA6, ITGAV)
  the complex of ITGB1 + ITGA2B group -> PTK2
  PTK2 -> PIK3CD group (PIK3CD, PIK3CA, PIK3CB, PIK3R3, PIK3R1, PIK3R2)
  PIK3CD group is linked to AKT1/AKT3/AKT2 via Phosphatidylinositol-3,4,5-trisphosphate
  AKT1/AKT3/AKT2 -> CHUK/IKBKB/IKBKG (phosphorylation)
  CHUK/IKBKB/IKBKG phosphorylates NFKBIA
  NFKBIA -+- NFKB1/RELA
  NFKB1/RELA => CCND1; BIRC3/BIRC2/XIAP; BCL2L1; TRAF1 group (TRAF1, TRAF2, TRAF3, TRAF6, TRAF4, TRAF5); PTGS2; NOS2
  PTEN -/- Phosphatidylinositol-3,4,5-trisphosphate

Genes
  PIK3CD (129075675): phosphatidylinositol 4,5-bisphosphate 3-kinase catalytic subunit delta isoform isoform X1 [K00922; EC 2.7.1.153]
  PIK3CA (129076577): phosphatidylinositol 4,5-bisphosphate 3-kinase catalytic subunit alpha isoform [K00922; EC 2.7.1.153]
  PIK3CB (129088291): phosphatidylinositol 4,5-bisphosphate 3-kinase catalytic subunit beta isoform [K00922; EC 2.7.1.153]
  PTEN (129069750): phosphatidylinositol 3,4,5-trisphosphate 3-phosphatase and dual-specificity protein phosphatase PTEN [K01110; EC 3.1.3.16, 3.1.3.48, 3.1.3.67]
  FHIT (129088300): bis(5'-adenosyl)-triphosphatase [K01522; EC 3.6.1.29]
  APAF1 (129071395): apoptotic protease-activating factor 1 [K02084]
  CDK4 (129075823): cyclin-dependent kinase 4 [K02089; EC 2.7.11.22]
  CDK6 (129063507): cyclin-dependent kinase 6 [K02091; EC 2.7.11.22]
  BAX (129082924): apoptosis regulator BAX [K02159]
  BCL2 (129078764): apoptosis regulator Bcl-2 isoform X1 [K02161]
  CASP3 (129064891): caspase-3 isoform X1 [K02187; EC 3.4.22.56]
  CKS1B (129062406): cyclin-dependent kinase regulatory subunit CKS1 [K02219]
  CKS2 (129082293): cyclin-dependent kinase regulatory subunit CKS1 [K02219]
  NFKB1 (129085322): nuclear factor NF-kappa-B p105 subunit isoform X1 [K02580]
  PIK3R3 (129069407): phosphatidylinositol 3-kinase regulatory subunit gamma isoform X1 [K02649]
  PIK3R1 (129074590): phosphatidylinositol 3-kinase regulatory subunit alpha isoform X1 [K02649]
  PIK3R2 (129074969): phosphatidylinositol 3-kinase regulatory subunit beta [K02649]
  TRAF1 (129079617): TNF receptor-associated factor 1 [K03172]
  TRAF2 (129079528): TNF receptor-associated factor 2 [K03173; EC 2.3.2.27]
  TRAF3 (129066167): TNF receptor-associated factor 3 [K03174]
  TRAF6 (129080456): TNF receptor-associated factor 6 [K03175; EC 2.3.2.27]
  POLK (129074622): DNA polymerase kappa isoform X1 [K03511; EC 2.7.7.7]
  SKP2 (129079051): S-phase kinase-associated protein 2 isoform X1 [K03875]
  MYC (129084081): myc proto-oncogene protein [K04377]
  CASP9 (129075586): caspase-9 [K04399; EC 3.4.22.62]
  GADD45A (129069921): growth arrest and DNA damage-inducible protein GADD45 alpha [K04402]
  GADD45B (129081112): growth arrest and DNA damage-inducible protein GADD45 beta [K04402]
  GADD45G (129082291): growth arrest and DNA damage-inducible protein GADD45 gamma [K04402]
  TP53 (129072290): cellular tumor antigen p53 [K04451]
  MAX (129065957): protein max isoform X1 [K04453]
  AKT1 (129066231): RAC-alpha serine/threonine-protein kinase [K04456; EC 2.7.11.1]
  AKT3 (129073033): RAC-gamma serine/threonine-protein kinase [K04456; EC 2.7.11.1]
  AKT2 (129076641): RAC-beta serine/threonine-protein kinase [K04456; EC 2.7.11.1]
  CHUK (129077110): inhibitor of nuclear factor kappa-B kinase subunit alpha isoform X1 [K04467; EC 2.7.11.10]
  CCND1 (129068523): G1/S-specific cyclin-D1 [K04503]
  BCL2L1 (129070790): bcl-2-like protein 1 isoform X1 [K04570]
  CDKN2B (129082183): cyclin-dependent kinase 4 inhibitor B [K04685]
  XIAP (129073352): E3 ubiquitin-protein ligase XIAP [K04725; EC 2.3.2.27]
  NFKBIA (129082066): NF-kappa-B inhibitor alpha [K04734]
  RELA (129068571): transcription factor p65 [K04735]
  LAMC1 (129081987): laminin subunit gamma-1 [K05635]
  LAMB1 (129063288): laminin subunit beta-1 [K05636]
  LAMA2 (129067768): laminin subunit alpha-2 [K05637]
  LAMA1 (129081686): laminin subunit alpha-1 [K05637]
  FN1 (129080366): fibronectin isoform X1 [K05717]
  ITGB1 (129077762): integrin beta-1 isoform X1 [K05719]
  PTK2 (129084348): focal adhesion kinase 1 isoform X1 [K05725; EC 2.7.10.2]
  COL4A2 (129071213): collagen alpha-2(IV) chain [K06237]
  COL4A1 (129071214): collagen alpha-1(IV) chain [K06237]
  COL4A5 (129076186): collagen alpha-5(IV) chain [K06237]
  129076222: LOW QUALITY PROTEIN: collagen alpha-6(IV) chain-like [K06237]
  COL4A3 (129080301): collagen alpha-3(IV) chain [K06237]
  COL4A4 (129080303): collagen alpha-4(IV) chain [K06237]
  LAMA5 (129073871): laminin subunit alpha-5 [K06240]
  LAMA3 (129078645): laminin subunit alpha-3 isoform X1 [K06240]
  LAMA4 (129067709): laminin subunit alpha-4 isoform X1 [K06241]
  LAMB2 (129087768): laminin subunit beta-2 [K06243]
  LAMB3 (129062332): laminin subunit beta-3 [K06244]
  LAMB4 (129063394): laminin subunit beta-4 [K06245]
  LAMC2 (129081875): laminin subunit gamma-2 [K06246]
  LAMC3 (129079570): laminin subunit gamma-3 [K06247]
  ITGA2B (129086601): integrin alpha-IIb [K06476]
  ITGA2 (129071985): integrin alpha-2 [K06481]
  ITGA3 (129080131): integrin alpha-3 isoform X1 [K06482]
  ITGA6 (129061843): integrin alpha-6 isoform X1 [K06485]
  ITGAV (129061828): integrin alpha-V isoform X1 [K06487]
  RB1 (129080865): retinoblastoma-associated protein isoform X1 [K06618]
  E2F3 (129085787): transcription factor E2F3 [K06620]
  CDKN1B (129085013): cyclin-dependent kinase inhibitor 1B [K06624]
  CDKN1A (129067419): cyclin-dependent kinase inhibitor 1 [K06625]
  CCNE1 (129068119): G1/S-specific cyclin-E1 [K06626]
  CCNE2 (129084214): G1/S-specific cyclin-E2 [K06626]
  IKBKB (129064790): inhibitor of nuclear factor kappa-B kinase subunit beta isoform X1 [K07209; EC 2.7.11.10]
  IKBKG (129074378): NF-kappa-B essential modulator [K07210]
  RXRA (129079171): retinoic acid receptor RXR-alpha isoform X1 [K08524]
  RXRB (129067366): retinoic acid receptor RXR-beta isoform X1 [K08525]
  RXRG (129082073): retinoic acid receptor RXR-gamma [K08526]
  RARB (129087946): retinoic acid receptor beta isoform X1 [K08528]
  129062822: cytochrome c [K08738]
  129082218: cytochrome c [K08738]
  129083450: cytochrome c [K08738]
  129084433: cytochrome c [K08738]
  E2F2 (129068981): transcription factor E2F2 [K09389]
  TRAF4 (129070308): TNF receptor-associated factor 4 [K09848]
  TRAF5 (129062216): TNF receptor-associated factor 5 [K09849]
  DDB2 (129081434): DNA damage-binding protein 2 [K10140]
  ZBTB17 (129075630): zinc finger and BTB domain-containing protein 17 [K10500]
  PTGS2 (129081870): prostaglandin G/H synthase 2 [K11987; EC 1.14.99.1]
  NOS2 (129070278): nitric oxide synthase, inducible isoform X1 [K13241; EC 1.14.13.39]
  BAK1 (129066993): bcl-2 homologous antagonist/killer [K14021]
  BIRC3 (129085864): baculoviral IAP repeat-containing protein 3 [K16060]
  BIRC2 (129085986): baculoviral IAP repeat-containing protein 2 [K16060]
  E2F1 (129070474): transcription factor E2F1 [K17454]
